A KEGG organism pathway
Organism: Shewanella oncorhynchi (Prokaryotes > Bacteria > other Gammaproteobacteria > Shewanella)
Projected from a reference pathway through KEGG orthologs, so not all of it need apply to this organism.

Reaction sequence 1:
(1) L-Glutamate => 4-Aminobutanoate. L-Glutamate <=> 4-Aminobutanoate + CO2 (R00261, EC 4.1.1.15). Catalysed by glutamate decarboxylase: RA178_12400.
(2) 4-Aminobutanoate <=> Succinate semialdehyde. 4-Aminobutanoate + 2-Oxoglutarate <=> Succinate semialdehyde + L-Glutamate (R01648, EC 2.6.1.19). Catalysed by 4-aminobutyrate aminotransferase / (S)-3-amino-2-methylpropionate transaminase / 5-aminovalerate transaminase: gabT (RA178_16455).
(3) Succinate semialdehyde => Succinate. Succinate semialdehyde + NAD+ + H2O <=> Succinate + NADH + H+ (R00713, EC 1.2.1.16). Catalysed by succinate-semialdehyde dehydrogenase / glutarate-semialdehyde dehydrogenase: RA178_04745, gabD (RA178_16460). Alternatively: Succinate semialdehyde + NADP+ + H2O <=> Succinate + NADPH + H+ (R00714, EC 1.2.1.16, 1.2.1.79). Catalysed by succinate-semialdehyde dehydrogenase / glutarate-semialdehyde dehydrogenase: RA178_04745, gabD.

Further reactions:
Acetyl-CoA <=> Acetoacetyl-CoA. 2 Acetyl-CoA <=> CoA + Acetoacetyl-CoA (R00238, EC 2.3.1.9). Catalysed by acetyl-CoA C-acetyltransferase: RA178_14920.
(S)-3-Hydroxy-3-methylglutaryl-CoA => Acetoacetate + Acetyl-CoA. (S)-3-Hydroxy-3-methylglutaryl-CoA <=> Acetyl-CoA + Acetoacetate (R01360, EC 4.1.3.4). Catalysed by hydroxymethylglutaryl-CoA lyase: RA178_07765.
Acetoacetate <=> Acetoacetyl-CoA. Succinyl-CoA + Acetoacetate <=> Succinate + Acetoacetyl-CoA (R00410, EC 2.8.3.5). Catalysed by 3-oxoacid CoA-transferase subunit A: RA178_07760; 3-oxoacid CoA-transferase subunit B: RA178_07755.
Succinate <=> Fumarate. Quinone + Succinate <=> Hydroquinone + Fumarate (R02164, EC 1.3.5.1). Catalysed by succinate dehydrogenase flavoprotein subunit: RA178_03020, RA178_19935; succinate dehydrogenase flavoprotein subunit: sdhA (RA178_09945); succinate dehydrogenase iron-sulfur subunit: RA178_09950; succinate dehydrogenase cytochrome b subunit: sdhC (RA178_09935); succinate dehydrogenase membrane anchor subunit: sdhD (RA178_09940); succinate dehydrogenase iron-sulfur subunit: RA178_03015, RA178_19930; succinate dehydrogenase subunit C: RA178_03025, RA178_19940, RA178_19945.
Fumarate <=> Succinate. Succinate + 2 Ferricytochrome c <=> Fumarate + 2 Ferrocytochrome c (R13137, EC 1.3.2.4). Catalysed by fumarate reductase (cytochrome): fccA (RA178_17680).
(R)-Malate <=> Pyruvate. (R)-Malate + NAD+ <=> Pyruvate + CO2 + NADH + H+ (R00215, EC 1.1.1.83). Catalysed by tartrate dehydrogenase/decarboxylase / D-malate dehydrogenase: RA178_04780.
Pyruvate => Acetyl-CoA. Acetyl-CoA + Formate <=> CoA + Pyruvate (R00212, EC 2.3.1.54). Catalysed by formate C-acetyltransferase: pflB (RA178_08585).
Pyruvate => (S)-2-Acetolactate. (S)-2-Acetolactate + CO2 <=> 2 Pyruvate (R00226, EC 2.2.1.6). Catalysed by acetolactate synthase I/II/III large subunit: RA178_07155, RA178_10580, ilvG (RA178_20210); acetolactate synthase I/III small subunit: ilvN (RA178_10575); acetolactate synthase II small subunit: ilvM (RA178_20205).
Butanal => Butanoyl-CoA. Butanal + CoA + NAD+ <=> Butanoyl-CoA + NADH + H+ (R01172, EC 1.2.1.10). Catalysed by acetaldehyde dehydrogenase / alcohol dehydrogenase: adhE (RA178_12585).
Crotonoyl-CoA => Butanoyl-CoA. Butanoyl-CoA + NAD+ <=> Crotonoyl-CoA + NADH + H+ (R01171, EC 1.3.1.44). Catalysed by enoyl-[acyl-carrier protein] reductase / trans-2-enoyl-CoA reductase (NAD+): RA178_14345.
Crotonoyl-CoA <=> (S)-3-Hydroxybutanoyl-CoA. (S)-3-Hydroxybutanoyl-CoA <=> Crotonoyl-CoA + H2O (R03026, EC 4.2.1.17). Catalysed by 3-hydroxyacyl-CoA dehydrogenase / enoyl-CoA hydratase / 3-hydroxybutyryl-CoA epimerase: fadJ (RA178_08195); 3-hydroxyacyl-CoA dehydrogenase / enoyl-CoA hydratase / 3-hydroxybutyryl-CoA epimerase / enoyl-CoA isomerase: fadB (RA178_00105).
(S)-3-Hydroxybutanoyl-CoA <=> Acetoacetyl-CoA. (S)-3-Hydroxybutanoyl-CoA + NAD+ <=> Acetoacetyl-CoA + NADH + H+ (R01975, EC 1.1.1.35). Catalysed by 3-hydroxyacyl-CoA dehydrogenase / enoyl-CoA hydratase / 3-hydroxybutyryl-CoA epimerase: fadJ; 3-hydroxyacyl-CoA dehydrogenase / enoyl-CoA hydratase / 3-hydroxybutyryl-CoA epimerase / enoyl-CoA isomerase: fadB.
(S)-3-Hydroxybutanoyl-CoA <=> (R)-3-Hydroxybutanoyl-CoA (R03276, EC 5.1.2.3). Catalysed by 3-hydroxyacyl-CoA dehydrogenase / enoyl-CoA hydratase / 3-hydroxybutyryl-CoA epimerase: fadJ; 3-hydroxyacyl-CoA dehydrogenase / enoyl-CoA hydratase / 3-hydroxybutyryl-CoA epimerase / enoyl-CoA isomerase: fadB.
(R)-3-Hydroxybutanoyl-CoA <=> Acetoacetyl-CoA. (R)-3-Hydroxybutanoyl-CoA + NADP+ <=> Acetoacetyl-CoA + NADPH + H+ (R01977, EC 1.1.1.36). Catalysed by acetoacetyl-CoA reductase: RA178_07150.
Glutaconyl-1-CoA => Crotonoyl-CoA. Glutaconyl-1-CoA <=> Crotonoyl-CoA + CO2 (R03028, EC 1.3.8.6, 7.2.4.5). Catalysed by carboxybiotin decarboxylase: RA178_16830.

The pathway described above: Butanoate metabolism - Shewanella oncorhynchi
KEGG pathway sog00650
Class: Metabolism > Carbohydrate metabolism

Modules complete in this genome:
GABA (gamma-Aminobutyrate) shunt (M00027)
